Organism: Allobosea thiooxidans. Proteins placed by automatic annotation (unreviewed entries).

Sub-pathway: acetyl-CoA from acetate
Step 1 of 2: acetate kinase (EC 2.7.2.1). Genes: ackA (ARD30_11595, A0A0Q3I7B5), ackA (ARD30_13415, A0A0Q3KLD6)
  acetate + ATP = acetyl phosphate + ADP [RHEA:11352]

Pathway: acetyl-CoA biosynthesis (metabolic intermediate biosynthesis) in Allobosea thiooxidans.
